XMP biosynthesis via de novo pathway in Schaalia odontolytica

Class: Purine metabolism. Proteins placed by automatic annotation (unreviewed entries).

Sub-pathway: XMP from IMP
Step 1 of 1: IMP dehydrogenase (EC 1.1.1.205). Genes: guaB (APY09_00715, A0A0V8RXW5), guaB (NCTC9935_01014, A0A2X0UED6)
  IMP + NAD(+) + H2O = XMP + NADH + H(+) [RHEA:11708]
